A KEGG organism pathway
Organism: Buttiauxella ferragutiae (Prokaryotes > Bacteria > Enterobacteria > Buttiauxella)
Projected from a reference pathway through KEGG orthologs, so not all of it need apply to this organism.

Genes
- rnc (MNO13_05495): ribonuclease III [K03685; EC 3.1.26.3]
- orn (MNO13_22155): oligoribonuclease [K13288; EC 3.1.-.-]
- MNO13_04965: serine protein kinase RIO [K07178; EC 2.7.11.1]

This pathway is Ribosome biogenesis in eukaryotes - Buttiauxella ferragutiae.
KEGG pathway bft03008
Class: Genetic Information Processing > Translation
